# Riboflavin metabolism - Deinococcus ficus
KEGG pathway dfc00740
Organism: Deinococcus ficus (Prokaryotes > Bacteria > Deinococcota > Deinococcus)
Genes are placed on KEGG's reference pathway by orthology. The organism may not use every step.
Class: Metabolism > Metabolism of cofactors and vitamins

Riboflavin biosynthesis, plants and bacteria, GTP => riboflavin/FMN/FAD (module M00125, partly present):
(1) GTP => 2,5-Diamino-6-(5-phospho-D-ribosylamino)pyrimidin-4(3H)-one. GTP + 4 H2O <=> Formate + 2,5-Diamino-6-(5-phospho-D-ribosylamino)pyrimidin-4(3H)-one + 2 Orthophosphate (R00425, EC 3.5.4.25). Catalysed by 3,4-dihydroxy 2-butanone 4-phosphate synthase / GTP cyclohydrolase II: DFI_10300.
(2) 2,5-Diamino-6-(5-phospho-D-ribosylamino)pyrimidin-4(3H)-one => 5-Amino-6-(5'-phosphoribosylamino)uracil. 2,5-Diamino-6-(5-phospho-D-ribosylamino)pyrimidin-4(3H)-one + H2O <=> 5-Amino-6-(5'-phosphoribosylamino)uracil + Ammonia (R03459, EC 3.5.4.26). Catalysed by diaminohydroxyphosphoribosylaminopyrimidine deaminase / 5-amino-6-(5-phosphoribosylamino)uracil reductase: DFI_10290.
(3) 5-Amino-6-(5'-phosphoribosylamino)uracil => 5-Amino-6-(5'-phospho-D-ribitylamino)uracil. 5-Amino-6-(5'-phospho-D-ribitylamino)uracil + NADP+ <=> 5-Amino-6-(5'-phosphoribosylamino)uracil + NADPH + H+ (R03458, EC 1.1.1.193). Catalysed by diaminohydroxyphosphoribosylaminopyrimidine deaminase / 5-amino-6-(5-phosphoribosylamino)uracil reductase: DFI_10290.
(4) 5-Amino-6-(5'-phospho-D-ribitylamino)uracil => 5-Amino-6-(1-D-ribitylamino)uracil. Reaction R07280. No gene is listed for this step.
(5) New starting compound: D-Ribulose 5-phosphate => L-3,4-Dihydroxybutan-2-one 4-phosphate. D-Ribulose 5-phosphate <=> L-3,4-Dihydroxybutan-2-one 4-phosphate + Formate (R07281, EC 4.1.99.12). Catalysed by 3,4-dihydroxy 2-butanone 4-phosphate synthase / GTP cyclohydrolase II: DFI_10300.
(6) 5-Amino-6-(1-D-ribitylamino)uracil + L-3,4-Dihydroxybutan-2-one 4-phosphate => 6,7-Dimethyl-8-(D-ribityl)lumazine. 5-Amino-6-(1-D-ribitylamino)uracil + L-3,4-Dihydroxybutan-2-one 4-phosphate <=> 6,7-Dimethyl-8-(D-ribityl)lumazine + 2 H2O + Orthophosphate (R04457, EC 2.5.1.78). Catalysed by 6,7-dimethyl-8-ribityllumazine synthase: DFI_10305.
(7) 6,7-Dimethyl-8-(D-ribityl)lumazine => Riboflavin. 2 6,7-Dimethyl-8-(D-ribityl)lumazine <=> Riboflavin + 5-Amino-6-(1-D-ribitylamino)uracil (R00066, EC 2.5.1.9). Catalysed by riboflavin synthase: DFI_10295.
(8) Riboflavin => FMN. ATP + Riboflavin <=> ADP + FMN (R00549, EC 2.7.1.26). Catalysed by riboflavin kinase / FMN adenylyltransferase: DFI_10720.
(9) FMN => FAD. ATP + FMN <=> Diphosphate + FAD (R00161, EC 2.7.7.2). Catalysed by riboflavin kinase / FMN adenylyltransferase: DFI_10720.

Further reactions:
  FMN => Riboflavin. FMN + H2O <=> Riboflavin + Orthophosphate (R00548, EC 3.1.3.2). Catalysed by tartrate-resistant acid phosphatase type 5: DFI_10685.
  Dimethylallyl phosphate + Reduced FMN => Prenylated FMNH2. Dimethylallyl phosphate + Reduced FMN <=> Prenylated FMNH2 + Orthophosphate (R11225, EC 2.5.1.129). Catalysed by flavin prenyltransferase: DFI_00165.
  Dimethylallyl diphosphate => Dimethylallyl phosphate. Dimethylallyl diphosphate + H2O <=> Dimethylallyl phosphate + Orthophosphate (R12896, EC 3.6.1.-). Catalysed by ADP-ribose diphosphatase: DFI_01625, DFI_10715.
